Pathway: Pentose and glucuronate interconversions - Lysinibacillus varians
KEGG pathway lgy00040
Organism: Lysinibacillus varians (Prokaryotes > Bacteria > Bacilli > Lysinibacillus)
Projected from a reference pathway through KEGG orthologs, so not all of it need apply to this organism.
Class: Metabolism > Carbohydrate metabolism

## Reactions
- 2,5-Dioxopentanoate => 2-Oxoglutarate. 2,5-Dioxopentanoate + NAD+ + H2O <=> 2-Oxoglutarate + NADH + H+ (R11768, EC 1.2.1.-). Catalysed by alpha-ketoglutaric semialdehyde dehydrogenase: T479_06615, T479_02015.
- D-Ribulose 5-phosphate <=> D-Xylulose 5-phosphate (R01529, EC 5.1.3.1). Catalysed by ribulose-phosphate 3-epimerase: T479_04805.
